# Phenazine biosynthesis - Methylobacterium aquaticum
KEGG pathway maqu00405
Organism: Methylobacterium aquaticum (Prokaryotes > Bacteria > Alphaproteobacteria > Methylobacterium)
Derived from the reference map by orthology, which does not show that the pathway is active here.
Class: Metabolism > Biosynthesis of other secondary metabolites

## Reactions
  (5S,6S)-6-Amino-5-hydroxycyclohexa-1,3-diene-1-carboxylate <=> (1R,6S)-6-Amino-5-oxocyclohex-2-ene-1-carboxylate (R09707, EC 5.3.3.17). Catalysed by trans-2,3-dihydro-3-hydroxyanthranilate isomerase: Maq22A_c01410.
  5-Methylphenazine-1-carboxylate => Pyocyanine. 5-Methylphenazine-1-carboxylate + NADH + Oxygen <=> Pyocyanine + NAD+ + CO2 + H2O (R11346, EC 1.14.13.218). Catalysed by 5-methylphenazine-1-carboxylate 1-monooxygenase: ubiH (Maq22A_c15030).
  Chorismate => Anthranilate. Chorismate + L-Glutamine <=> Anthranilate + Pyruvate + L-Glutamate (R00986, EC 4.1.3.27). Catalysed by anthranilate synthase component I: trpE (Maq22A_c02325); anthranilate synthase component II: pabA (Maq22A_c20115).
  Phenazine-1-carboxylate => 1-Hydroxyphenazine. Phenazine-1-carboxylate + NADH + Oxygen + H+ <=> 1-Hydroxyphenazine + NAD+ + CO2 + H2O (R11578, EC 1.14.13.218). Catalysed by 5-methylphenazine-1-carboxylate 1-monooxygenase: ubiH.
